Riboflavin biosynthesis in Fodinibius halophilus

Class: Cofactor biosynthesis. Proteins placed by automatic annotation (unreviewed entries).

Sub-pathway: 2-hydroxy-3-oxobutyl phosphate from D-ribulose 5-phosphate
Step 1 of 1: 3,4-dihydroxy-2-butanone-4-phosphate synthase (EC 4.1.99.12); GTP cyclohydrolase II (EC 3.5.4.25). Genes: ribBA (G3569_12440, A0A6M1TAU9)
  D-ribulose 5-phosphate = (2S)-2-hydroxy-3-oxobutyl phosphate + formate + H(+) [RHEA:18457]
  GTP + 4 H2O = 2,5-diamino-6-hydroxy-4-(5-phosphoribosylamino)-pyrimidine + formate + 2 phosphate + 3 H(+) [RHEA:23704]

Sub-pathway: 5-amino-6-(D-ribitylamino)uracil from GTP
Step 2 of 4: diaminohydroxyphosphoribosylaminopyrimidine deaminase (EC 3.5.4.26); 5-amino-6-(5-phosphoribosylamino)uracil reductase (EC 1.1.1.193). Genes: ribD (G3569_09790, A0A6M1T3I5)
  2,5-diamino-6-hydroxy-4-(5-phosphoribosylamino)-pyrimidine + H2O + H(+) = 5-amino-6-(5-phospho-D-ribosylamino)uracil + NH4(+) [RHEA:21868]
  5-amino-6-(5-phospho-D-ribitylamino)uracil + NADP(+) = 5-amino-6-(5-phospho-D-ribosylamino)uracil + NADPH + H(+) [RHEA:17845]

Sub-pathway: riboflavin from 2-hydroxy-3-oxobutyl phosphate and 5-amino-6-(D-ribitylamino)uracil
Step 1 of 2: 6,7-dimethyl-8-ribityllumazine synthase (EC 2.5.1.78). Genes: ribH (G3569_13270, A0A6M1TA12)
  (2S)-2-hydroxy-3-oxobutyl phosphate + 5-amino-6-(D-ribitylamino)uracil = 6,7-dimethyl-8-(1-D-ribityl)lumazine + phosphate + 2 H2O + H(+) [RHEA:26152]
